Tricarboxylic acid cycle in Vibrio comitans NBRC 102076

Class: Carbohydrate metabolism. Proteins placed by automatic annotation (unreviewed entries).

Sub-pathway: isocitrate from oxaloacetate
Step 1 of 2: citrate synthase (unknown stereospecificity) (EC 2.3.3.16); citrate (Si)-synthase (EC 2.3.3.1). Genes: gltA (VCO01S_17370, A0A4Y3INW6)
  oxaloacetate + acetyl-CoA + H2O = citrate + CoA + H(+) [RHEA:16845]
Step 1 of 2: citrate synthase (unknown stereospecificity) (EC 2.3.3.16); citrate (Si)-synthase (EC 2.3.3.1); 2-methylcitrate synthase (EC 2.3.3.5). Genes: VCO01S_10580 (A0A4Y3IL72)
  oxaloacetate + acetyl-CoA + H2O = citrate + CoA + H(+) [RHEA:16845]
  propanoyl-CoA + oxaloacetate + H2O = (2S,3S)-2-methylcitrate + CoA + H(+) [RHEA:23780]
Step 2 of 2: aconitate hydratase (EC 4.2.1.3); 2-methylisocitrate dehydratase (EC 4.2.1.99). Genes: acnB (VCO01S_09020, A0A4Y3IJL4)
  citrate = D-threo-isocitrate [RHEA:10336]
  (2S,3R)-3-hydroxybutane-1,2,3-tricarboxylate = 2-methyl-cis-aconitate + H2O [RHEA:17941]

Sub-pathway: succinate from succinyl-CoA (ligase route)
Step 1 of 1: succinate--CoA ligase (ADP-forming) (EC 6.2.1.5); succinate--CoA ligase (GDP-forming) (EC 6.2.1.4). Genes: sucC (VCO01S_17440, A0A4Y3IM25), sucD (VCO01S_17450, A0A4Y3IN87)
  succinate + ATP + CoA = succinyl-CoA + ADP + phosphate [RHEA:17661]
  GTP + succinate + CoA = succinyl-CoA + GDP + phosphate [RHEA:22120]

Sub-pathway: fumarate from succinate (eukaryal route)
Step 1 of 1: succinate dehydrogenase (EC 1.3.5.1). Genes: VCO01S_17400 (A0A4Y3IMP3)
  a quinone + succinate = fumarate + a quinol [RHEA:40523]

Not placed at a step:
Other members. Genes: VCO01S_17390 (A0A4Y3IMA6)
